Photosynthesis > photophosphorylation > cyclic electron flow
Spirodela polyrhiza, MapMan bin assignment (MapMan store resource 545)

Identifier: 1.1.6
Parent bin: Photosynthesis > photophosphorylation
Child terms with annotated genes: Photosynthesis > photophosphorylation > cyclic electron flow > PGR5-PGRL1 complex (3)

Photosynthesis > photophosphorylation > cyclic electron flow > PGR5-PGRL1 complex (3):
spipo17g0046900 spipo16g0047200 spipo17g0005100
